GMP biosynthesis in Oleiphilus messinensis

Class: Purine metabolism. Proteins placed by automatic annotation (unreviewed entries).

Sub-pathway: GMP from XMP (L-Gln route)
Step 1 of 1: GMP synthase (glutamine-hydrolyzing) (EC 6.3.5.2). Genes: guaA (OLMES_2543, A0A1Y0IA06)
  XMP + L-glutamine + ATP + H2O = GMP + L-glutamate + AMP + diphosphate + 2 H(+) [RHEA:11680]
